Inositol phosphate metabolism in Rickettsia peacockii (strain Rustic)
Subsystem of Path2Models BMID000000141691, a genome-scale metabolic model of Rickettsia peacockii (strain Rustic). It holds 3 reactions and 1 gene.
The model assigns no subsystems; reactions are grouped by the KEGG pathway of their KEGG reaction, so a group may be only a fragment of its pathway. Arrows are two-way because the pipeline did not curate directions.

1. 1D-myo-Inositol 3-phosphate phosphohydrolase (MNXR3546_i), EC 3.1.3.25
   H2O + 1D-myo-inositol 3-phosphate(2-) <=> myo-inositol + phosphate  (intracellular)
   Genes: RPR_01610
   KEGG R01187

2. 1D-myo-Inositol 4-phosphate phosphohydrolase (MNXR3547_i), EC 3.1.3.25
   H2O + 1D-myo-inositol 4-phosphate(2-) <=> myo-inositol + phosphate  (intracellular)
   Genes: RPR_01610
   KEGG R01186

3. 1D-myo-Inositol 1-phosphate phosphohydrolase (MNXR3542_i), EC 3.1.3.25
   H2O + 1D-myo-inositol 1-phosphate(2-) <=> myo-inositol + phosphate  (intracellular)
   Genes: RPR_01610
   KEGG R01185